One subsystem of EMBL GEMs Thermoflavimicrobium dichotomicum DSM 44778, a genome-scale metabolic model of Thermoflavimicrobium dichotomicum DSM 44778: 9 reactions and 11 genes.
The model file names no subsystems; reactions are grouped by the subsystem or pathway that their identifiers have in BiGG, VMH, KEGG or MetaCyc, so a group may be only a fragment of its pathway.

1. Alanine glyoxylate aminotransferase  irreversible, EC 2.6.1.44
   L-Alanine + Glyoxylate <-> Glycine + Pyruvate  (cytosol)
   Genes: WP_093231753.1

2. Glycine hydroxymethyltransferase, reversible, EC 2.1.2.1
   L-Serine + 5,6,7,8-Tetrahydrofolate <-> Glycine + H2O + 5,10-Methylenetetrahydrofolate  (cytosol)
   Genes: WP_093227345.1

3. Glycine C-acetyltransferase, EC 2.3.1.37
   Acetyl-CoA + Glycine <-> L-2-Amino-3-oxobutanoate + CoA  (cytosol)
   Genes: WP_093229535.1 or WP_093231725.1

4. Glycerate kinase, EC 2.7.1.31
   ATP + (R)-Glycerate -> D-Glycerate 2-phosphate + ADP + H+  (cytosol)
   Genes: WP_093227084.1

5. Phosphoglycerate dehydrogenase, EC 1.1.1.95
   3-Phospho-D-glycerate + NAD+ -> 3-Phosphohydroxypyruvate + H+ + NADH  (cytosol)
   Genes: WP_093231754.1

6. Phosphoserine transaminase, EC 2.6.1.52
   3-Phosphohydroxypyruvate + L-Glutamate -> 2-Oxoglutarate + O-Phospho-L-serine  (cytosol)

7. Sarcosine oxidase, EC 1.5.3.1
   H2O + O2 + Sarcosine -> Formaldehyde + Glycine + Hydrogen peroxide  (cytosol)
   Genes: WP_093228875.1 or WP_093231375.1

8. D-serine deaminase, EC 4.3.1.18
   D-Serine -> Ammonium + Pyruvate  (cytosol)
   Genes: WP_093229068.1

9. L-serine deaminase, EC 4.3.1.19
   L-Serine -> Ammonium + Pyruvate  (cytosol)
   Genes: WP_093230898.1 and WP_093230899.1

Genes: WP_093231753.1, WP_093227345.1, WP_093229535.1, WP_093231725.1, WP_093227084.1, WP_093231754.1, WP_093228875.1, WP_093231375.1, WP_093229068.1, WP_093230898.1, WP_093230899.1

Subsystem: Glycine and Serine Metabolism